Organism: Cicer arietinum
Source: PlantRegMap
Method: promoter scan with the factor's binding motif, no further support

Genes with the motif in their promoter (2038):
AP2 HP3 LOC101488223 LOC101488234 LOC101488281 LOC101488296 LOC101488312 LOC101488343 LOC101488356 LOC101488381 LOC101488383 LOC101488392 LOC101488395 LOC101488415 LOC101488423 LOC101488434 LOC101488436 LOC101488447 LOC101488450 LOC101488453 LOC101488454 LOC101488470 LOC101488483 LOC101488484 LOC101488526
LOC101488541 LOC101488542 LOC101488544 LOC101488617 LOC101488636 LOC101488640 LOC101488678 LOC101488688 LOC101488713 LOC101488730 LOC101488736 LOC101488759 LOC101488774 LOC101488784 LOC101488785 LOC101488793 LOC101488803 LOC101488813 LOC101488818 LOC101488848 LOC101488850 LOC101488853 LOC101488889 LOC101488938 LOC101488939
LOC101488945 LOC101488961 LOC101488972 LOC101488986 LOC101488997 LOC101488999 LOC101489007 LOC101489017 LOC101489018 LOC101489029 LOC101489072 LOC101489090 LOC101489092 LOC101489143 LOC101489151 LOC101489155 LOC101489175 LOC101489209 LOC101489220 LOC101489223 LOC101489225 LOC101489260 LOC101489261 LOC101489278 LOC101489284
LOC101489304 LOC101489305 LOC101489309 LOC101489319 LOC101489332 LOC101489354 LOC101489358 LOC101489361 LOC101489365 LOC101489389 LOC101489412 LOC101489430 LOC101489466 LOC101489484 LOC101489530 LOC101489534 LOC101489585 LOC101489601 LOC101489641 LOC101489654 LOC101489669 LOC101489691 LOC101489707 LOC101489711 LOC101489792
LOC101489831 LOC101489870 LOC101489872 LOC101489891 LOC101489902 LOC101489939 LOC101489951 LOC101489964 LOC101489974 LOC101489975 LOC101489977 LOC101489994 LOC101490008 LOC101490017 LOC101490053 LOC101490054 LOC101490056 LOC101490092 LOC101490093 LOC101490102 LOC101490106 LOC101490117 LOC101490150 LOC101490199 LOC101490226
LOC101490244 LOC101490258 LOC101490270 LOC101490301 LOC101490306 LOC101490317 LOC101490320 LOC101490326 LOC101490337 LOC101490361 LOC101490420 LOC101490426 LOC101490431 LOC101490466 LOC101490472 LOC101490507 LOC101490516 LOC101490543 LOC101490565 LOC101490573 LOC101490578 LOC101490594 LOC101490610 LOC101490624 LOC101490641
LOC101490651 LOC101490655 LOC101490676 LOC101490684 LOC101490688 LOC101490701 LOC101490714 LOC101490719 LOC101490725 LOC101490746 LOC101490748 LOC101490756 LOC101490766 LOC101490770 LOC101490831 LOC101490846 LOC101490881 LOC101490897 LOC101490908 LOC101490917 LOC101490919 LOC101490923 LOC101490927 LOC101490929 LOC101490966
LOC101490987 LOC101490990 LOC101491007 LOC101491041 LOC101491057 LOC101491063 LOC101491078 LOC101491096 LOC101491106 LOC101491113 LOC101491122 LOC101491133 LOC101491189 LOC101491208 LOC101491245 LOC101491265 LOC101491300 LOC101491304 LOC101491324 LOC101491329 LOC101491335 LOC101491353 LOC101491363 LOC101491390 LOC101491392
LOC101491396 LOC101491422 LOC101491429 LOC101491436 LOC101491451 LOC101491461 LOC101491464 LOC101491465 LOC101491485 LOC101491486 LOC101491489 LOC101491491 LOC101491531 LOC101491533 LOC101491548 LOC101491553 LOC101491559 LOC101491580 LOC101491583 LOC101491584 LOC101491599 LOC101491637 LOC101491642 LOC101491651 LOC101491673
LOC101491685 LOC101491772 LOC101491784 LOC101491796 LOC101491801 LOC101491820 LOC101491831 LOC101491834 LOC101491865 LOC101491895 LOC101491896 LOC101491911 LOC101491912 LOC101491923 LOC101491936 LOC101491965 LOC101491972 LOC101491975 LOC101491987 LOC101491991 LOC101491994 LOC101491998 LOC101492027 LOC101492041 LOC101492048
LOC101492052 LOC101492075 LOC101492083 LOC101492089 LOC101492151 LOC101492153 LOC101492161 LOC101492168 LOC101492188 LOC101492218 LOC101492226 LOC101492256 LOC101492264 LOC101492265 LOC101492273 LOC101492281 LOC101492302 LOC101492355 LOC101492360 LOC101492389 LOC101492396 LOC101492406 LOC101492411 LOC101492416 LOC101492431
LOC101492433 LOC101492444 LOC101492458 LOC101492477 LOC101492488 LOC101492516 LOC101492525 LOC101492539 LOC101492541 LOC101492564 LOC101492595 LOC101492604 LOC101492617 LOC101492628 LOC101492633 LOC101492668 LOC101492669 LOC101492678 LOC101492706 LOC101492725 LOC101492734 LOC101492743 LOC101492745 LOC101492761 LOC101492768
LOC101492788 LOC101492789 LOC101492807 LOC101492841 LOC101492877 LOC101492880 LOC101492882 LOC101492910 LOC101492911 LOC101492921 LOC101492941 LOC101492962 LOC101492966 LOC101492971 LOC101492979 LOC101492984 LOC101493008 LOC101493015 LOC101493039 LOC101493047 LOC101493054 LOC101493077 LOC101493087 LOC101493108 LOC101493112
LOC101493117 LOC101493141 LOC101493155 LOC101493156 LOC101493166 LOC101493200 LOC101493239 LOC101493252 LOC101493259 LOC101493291 LOC101493298 LOC101493317 LOC101493321 LOC101493322 LOC101493337 LOC101493346 LOC101493356 LOC101493394 LOC101493420 LOC101493458 LOC101493476 LOC101493506 LOC101493517 LOC101493519 LOC101493524
LOC101493533 LOC101493562 LOC101493569 LOC101493589 LOC101493603 LOC101493615 LOC101493633 LOC101493674 LOC101493696 LOC101493697 LOC101493705 LOC101493707 LOC101493718 LOC101493724 LOC101493735 LOC101493747 LOC101493756 LOC101493787 LOC101493807 LOC101493849 LOC101493851 LOC101493855 LOC101493872 LOC101493941 LOC101493947
LOC101493969 LOC101493975 LOC101494040 LOC101494045 LOC101494072 LOC101494101 LOC101494124 LOC101494127 LOC101494131 LOC101494144 LOC101494182 LOC101494187 LOC101494208 LOC101494210 LOC101494212 LOC101494219 LOC101494222 LOC101494260 LOC101494261 LOC101494282 LOC101494284 LOC101494287 LOC101494297 LOC101494300 LOC101494396
LOC101494399 LOC101494433 LOC101494436 LOC101494467 LOC101494498 LOC101494505 LOC101494513 LOC101494567 LOC101494573 LOC101494596 LOC101494624 LOC101494639 LOC101494706 LOC101494709 LOC101494741 LOC101494749 LOC101494753 LOC101494756 LOC101494805 LOC101494840 LOC101494853 LOC101494870 LOC101494873 LOC101494878 LOC101494882
LOC101494891 LOC101494895 LOC101494909 LOC101494914 LOC101494929 LOC101494949 LOC101494959 LOC101494968 LOC101494976 LOC101494996 LOC101495004 LOC101495018 LOC101495036 LOC101495038 LOC101495083 LOC101495084 LOC101495110 LOC101495133 LOC101495148 LOC101495149 LOC101495175 LOC101495200 LOC101495225 LOC101495246 LOC101495248
LOC101495250 LOC101495270 LOC101495271 LOC101495274 LOC101495285 LOC101495286 LOC101495307 LOC101495311 LOC101495330 LOC101495369 LOC101495373 LOC101495392 LOC101495433 LOC101495463 LOC101495471 LOC101495473 LOC101495501 LOC101495503 LOC101495529 LOC101495551 LOC101495557 LOC101495575 LOC101495577 LOC101495611 LOC101495612
LOC101495645 LOC101495663 LOC101495687 LOC101495690 LOC101495721 LOC101495731 LOC101495741 LOC101495760 LOC101495772 LOC101495823 LOC101495831 LOC101495864 LOC101495866 LOC101495868 LOC101495869 LOC101495871 LOC101495881 LOC101495918 LOC101495919 LOC101495932 LOC101495968 LOC101495974 LOC101495983 LOC101495988 LOC101496019
LOC101496025 LOC101496034 LOC101496070 LOC101496082 LOC101496084 LOC101496122 LOC101496143 LOC101496148 LOC101496181 LOC101496182 LOC101496188 LOC101496191 LOC101496209 LOC101496214 LOC101496221 LOC101496228 LOC101496233 LOC101496240 LOC101496243 LOC101496247 LOC101496262 LOC101496274 LOC101496287 LOC101496316 LOC101496329
LOC101496341 LOC101496383 LOC101496435 LOC101496438 LOC101496448 LOC101496476 LOC101496533 LOC101496540 LOC101496551 LOC101496560 LOC101496574 LOC101496578 LOC101496594 LOC101496606 LOC101496615 LOC101496628 LOC101496645 LOC101496652 LOC101496660 LOC101496664 LOC101496673 LOC101496685 LOC101496689 LOC101496696 LOC101496712
LOC101496749 LOC101496766 LOC101496780 LOC101496798 LOC101496820 LOC101496823 LOC101496827 LOC101496845 LOC101496856 LOC101496922 LOC101496929 LOC101496985 LOC101497018 LOC101497034 LOC101497087 LOC101497088 LOC101497110 LOC101497125 LOC101497131 LOC101497151 LOC101497153 LOC101497169 LOC101497178 LOC101497182 LOC101497185
LOC101497190 LOC101497191 LOC101497212 LOC101497214 LOC101497222 LOC101497225 LOC101497229 LOC101497243 LOC101497254 LOC101497265 LOC101497271 LOC101497282 LOC101497309 LOC101497360 LOC101497377 LOC101497387 LOC101497395 LOC101497405 LOC101497409 LOC101497426 LOC101497431 LOC101497473 LOC101497493 LOC101497499 LOC101497503
LOC101497507 LOC101497514 LOC101497526 LOC101497540 LOC101497569 LOC101497570 LOC101497581 LOC101497637 LOC101497644 LOC101497658 LOC101497666 LOC101497672 LOC101497747 LOC101497781 LOC101497784 LOC101497787 LOC101497791 LOC101497809 LOC101497824 LOC101497864 LOC101497877 LOC101497886 LOC101497915 LOC101497922 LOC101497937
LOC101497994 LOC101497996 LOC101498015 LOC101498016 LOC101498021 LOC101498059 LOC101498065 LOC101498081 LOC101498113 LOC101498128 LOC101498132 LOC101498135 LOC101498149 LOC101498169 LOC101498192 LOC101498193 LOC101498206 LOC101498224 LOC101498233 LOC101498256 LOC101498265 LOC101498272 LOC101498281 LOC101498289 LOC101498322
LOC101498338 LOC101498362 LOC101498367 LOC101498370 LOC101498377 LOC101498401 LOC101498412 LOC101498417 LOC101498430 LOC101498435 LOC101498441 LOC101498479 LOC101498485 LOC101498505 LOC101498539 LOC101498541 LOC101498555 LOC101498581 LOC101498615 LOC101498634 LOC101498650 LOC101498654 LOC101498657 LOC101498670 LOC101498673
LOC101498688 LOC101498695 LOC101498700 LOC101498708 LOC101498744 LOC101498760 LOC101498765 LOC101498791 LOC101498847 LOC101498862 LOC101498868 LOC101498881 LOC101498901 LOC101498913 LOC101498934 LOC101498951 LOC101498987 LOC101498990 LOC101499010 LOC101499023 LOC101499030 LOC101499033 LOC101499043 LOC101499049 LOC101499054
LOC101499075 LOC101499095 LOC101499100 LOC101499101 LOC101499105 LOC101499111 LOC101499114 LOC101499136 LOC101499142 LOC101499162 LOC101499189 LOC101499202 LOC101499249 LOC101499260 LOC101499267 LOC101499279 LOC101499315 LOC101499321 LOC101499328 LOC101499355 LOC101499361 LOC101499381 LOC101499390 LOC101499402 LOC101499404
LOC101499414 LOC101499469 LOC101499473 LOC101499474 LOC101499482 LOC101499485 LOC101499488 LOC101499489 LOC101499515 LOC101499523 LOC101499549 LOC101499592 LOC101499593 LOC101499598 LOC101499603 LOC101499615 LOC101499617 LOC101499661 LOC101499672 LOC101499683 LOC101499687 LOC101499692 LOC101499697 LOC101499699 LOC101499708
LOC101499710 LOC101499714 LOC101499725 LOC101499742 LOC101499754 LOC101499764 LOC101499765 LOC101499797 LOC101499801 LOC101499802 LOC101499821 LOC101499838 LOC101499865 LOC101499880 LOC101499887 LOC101499937 LOC101499971 LOC101499996 LOC101500002 LOC101500009 LOC101500015 LOC101500022 LOC101500027 LOC101500040 LOC101500049
LOC101500077 LOC101500089 LOC101500118 LOC101500120 LOC101500149 LOC101500159 LOC101500173 LOC101500176 LOC101500184 LOC101500195 LOC101500244 LOC101500274 LOC101500276 LOC101500288 LOC101500292 LOC101500298 LOC101500307 LOC101500316 LOC101500321 LOC101500344 LOC101500348 LOC101500361 LOC101500375 LOC101500479 LOC101500486
LOC101500525 LOC101500536 LOC101500537 LOC101500552 LOC101500569 LOC101500579 LOC101500615 LOC101500625 LOC101500653 LOC101500678 LOC101500684 LOC101500688 LOC101500691 LOC101500693 LOC101500699 LOC101500718 LOC101500721 LOC101500735 LOC101500737 LOC101500748 LOC101500785 LOC101500796 LOC101500813 LOC101500821 LOC101500824
LOC101500826 LOC101500877 LOC101500879 LOC101500927 LOC101500935 LOC101500953 LOC101500954 LOC101500961 LOC101500968 LOC101500969 LOC101500993 LOC101501082 LOC101501084 LOC101501129 LOC101501136 LOC101501140 LOC101501143 LOC101501156 LOC101501170 LOC101501180 LOC101501181 LOC101501193 LOC101501222 LOC101501237 LOC101501241
LOC101501246 LOC101501250 LOC101501251 LOC101501296 LOC101501298 LOC101501373 LOC101501421 LOC101501422 LOC101501452 LOC101501461 LOC101501483 LOC101501514 LOC101501515 LOC101501531 LOC101501573 LOC101501584 LOC101501608 LOC101501657 LOC101501682 LOC101501684 LOC101501686 LOC101501730 LOC101501733 LOC101501735 LOC101501746
LOC101501747 LOC101501751 LOC101501810 LOC101501830 LOC101501852 LOC101501914 LOC101501919 LOC101501925 LOC101501928 LOC101501929 LOC101501943 LOC101501991 LOC101502000 LOC101502011 LOC101502012 LOC101502015 LOC101502068 LOC101502085 LOC101502086 LOC101502126 LOC101502137 LOC101502140 LOC101502144 LOC101502151 LOC101502175
LOC101502184 LOC101502185 LOC101502192 LOC101502195 LOC101502214 LOC101502220 LOC101502256 LOC101502261 LOC101502263 LOC101502279 LOC101502300 LOC101502341 LOC101502359 LOC101502407 LOC101502412 LOC101502421 LOC101502433 LOC101502484 LOC101502494 LOC101502524 LOC101502542 LOC101502567 LOC101502598 LOC101502599 LOC101502607
LOC101502614 LOC101502620 LOC101502629 LOC101502693 LOC101502700 LOC101502713 LOC101502715 LOC101502723 LOC101502728 LOC101502777 LOC101502781 LOC101502825 LOC101502856 LOC101502862 LOC101502879 LOC101502892 LOC101502916 LOC101502919 LOC101502924 LOC101502931 LOC101502933 LOC101502953 LOC101502957 LOC101502970 LOC101502981
LOC101502995 LOC101503012 LOC101503021 LOC101503041 LOC101503051 LOC101503053 LOC101503056 LOC101503071 LOC101503072 LOC101503082 LOC101503096 LOC101503103 LOC101503122 LOC101503134 LOC101503135 LOC101503153 LOC101503158 LOC101503167 LOC101503174 LOC101503180 LOC101503191 LOC101503206 LOC101503212 LOC101503222 LOC101503240
LOC101503255 LOC101503268 LOC101503276 LOC101503280 LOC101503282 LOC101503306 LOC101503316 LOC101503326 LOC101503340 LOC101503350 LOC101503380 LOC101503401 LOC101503402 LOC101503405 LOC101503423 LOC101503449 LOC101503474 LOC101503476 LOC101503478 LOC101503489 LOC101503497 LOC101503498 LOC101503521 LOC101503548 LOC101503569
LOC101503607 LOC101503608 LOC101503615 LOC101503619 LOC101503626 LOC101503643 LOC101503654 LOC101503666 LOC101503673 LOC101503709 LOC101503710 LOC101503780 LOC101503801 LOC101503837 LOC101503862 LOC101503872 LOC101503927 LOC101503939 LOC101503940 LOC101503943 LOC101503947 LOC101503972 LOC101503977 LOC101503988 LOC101503998
LOC101504000 LOC101504011 LOC101504024 LOC101504029 LOC101504128 LOC101504135 LOC101504152 LOC101504154 LOC101504171 LOC101504185 LOC101504189 LOC101504196 LOC101504199 LOC101504275 LOC101504278 LOC101504281 LOC101504301 LOC101504311 LOC101504350 LOC101504352 LOC101504393 LOC101504401 LOC101504425 LOC101504437 LOC101504481
LOC101504499 LOC101504516 LOC101504526 LOC101504577 LOC101504587 LOC101504625 LOC101504630 LOC101504645 LOC101504661 LOC101504692 LOC101504705 LOC101504718 LOC101504728 LOC101504729 LOC101504733 LOC101504751 LOC101504762 LOC101504793 LOC101504801 LOC101504811 LOC101504821 LOC101504826 LOC101504847 LOC101504849 LOC101504864
LOC101504873 LOC101504886 LOC101504900 LOC101504903 LOC101504914 LOC101504924 LOC101504954 LOC101504965 LOC101504979 LOC101505000 LOC101505033 LOC101505049 LOC101505051 LOC101505064 LOC101505073 LOC101505084 LOC101505092 LOC101505096 LOC101505146 LOC101505154 LOC101505156 LOC101505163 LOC101505174 LOC101505180 LOC101505218
LOC101505221 LOC101505225 LOC101505228 LOC101505251 LOC101505259 LOC101505263 LOC101505267 LOC101505279 LOC101505311 LOC101505313 LOC101505345 LOC101505349 LOC101505356 LOC101505369 LOC101505376 LOC101505406 LOC101505457 LOC101505487 LOC101505491 LOC101505534 LOC101505552 LOC101505563 LOC101505571 LOC101505583 LOC101505586
LOC101505587 LOC101505597 LOC101505599 LOC101505614 LOC101505615 LOC101505624 LOC101505629 LOC101505633 LOC101505648 LOC101505659 LOC101505665 LOC101505680 LOC101505698 LOC101505710 LOC101505744 LOC101505768 LOC101505774 LOC101505812 LOC101505829 LOC101505835 LOC101505841 LOC101505866 LOC101505879 LOC101505889 LOC101505890
LOC101505901 LOC101505906 LOC101505942 LOC101505982 LOC101506057 LOC101506067 LOC101506069 LOC101506099 LOC101506102 LOC101506117 LOC101506135 LOC101506147 LOC101506149 LOC101506152 LOC101506157 LOC101506175 LOC101506176 LOC101506179 LOC101506203 LOC101506216 LOC101506249 LOC101506255 LOC101506260 LOC101506270 LOC101506277
LOC101506284 LOC101506296 LOC101506321 LOC101506350 LOC101506361 LOC101506384 LOC101506393 LOC101506429 LOC101506459 LOC101506487 LOC101506493 LOC101506508 LOC101506509 LOC101506512 LOC101506520 LOC101506535 LOC101506544 LOC101506554 LOC101506612 LOC101506627 LOC101506641 LOC101506645 LOC101506656 LOC101506689 LOC101506700
LOC101506730 LOC101506736 LOC101506742 LOC101506801 LOC101506812 LOC101506825 LOC101506835 LOC101506844 LOC101506847 LOC101506856 LOC101506901 LOC101506909 LOC101506915 LOC101506918 LOC101506927 LOC101506942 LOC101506947 LOC101506985 LOC101506989 LOC101506995 LOC101507004 LOC101507013 LOC101507056 LOC101507112 LOC101507120
LOC101507133 LOC101507135 LOC101507143 LOC101507153 LOC101507176 LOC101507177 LOC101507212 LOC101507218 LOC101507247 LOC101507260 LOC101507263 LOC101507269 LOC101507287 LOC101507288 LOC101507300 LOC101507308 LOC101507330 LOC101507375 LOC101507376 LOC101507393 LOC101507411 LOC101507438 LOC101507444 LOC101507447 LOC101507469
LOC101507492 LOC101507542 LOC101507547 LOC101507563 LOC101507569 LOC101507580 LOC101507583 LOC101507588 LOC101507589 LOC101507617 LOC101507647 LOC101507650 LOC101507656 LOC101507682 LOC101507722 LOC101507754 LOC101507770 LOC101507789 LOC101507797 LOC101507838 LOC101507840 LOC101507847 LOC101507857 LOC101507863 LOC101507882
LOC101507883 LOC101507886 LOC101507890 LOC101507892 LOC101507896 LOC101507897 LOC101507905 LOC101507921 LOC101507941 LOC101507959 LOC101507965 LOC101507988 LOC101507990 LOC101508002 LOC101508008 LOC101508016 LOC101508023 LOC101508034 LOC101508052 LOC101508088 LOC101508098 LOC101508121 LOC101508124 LOC101508129 LOC101508130
LOC101508131 LOC101508138 LOC101508140 LOC101508191 LOC101508192 LOC101508201 LOC101508225 LOC101508235 LOC101508240 LOC101508241 LOC101508247 LOC101508274 LOC101508277 LOC101508281 LOC101508307 LOC101508314 LOC101508315 LOC101508320 LOC101508328 LOC101508419 LOC101508428 LOC101508435 LOC101508439 LOC101508447 LOC101508479
LOC101508524 LOC101508526 LOC101508527 LOC101508540 LOC101508590 LOC101508617 LOC101508623 LOC101508626 LOC101508629 LOC101508634 LOC101508648 LOC101508654 LOC101508671 LOC101508689 LOC101508690 LOC101508702 LOC101508736 LOC101508741 LOC101508759 LOC101508774 LOC101508780 LOC101508832 LOC101508878 LOC101508885 LOC101508953
LOC101508954 LOC101508971 LOC101508978 LOC101508993 LOC101509003 LOC101509044 LOC101509049 LOC101509051 LOC101509095 LOC101509105 LOC101509115 LOC101509116 LOC101509122 LOC101509123 LOC101509128 LOC101509135 LOC101509151 LOC101509159 LOC101509166 LOC101509185 LOC101509189 LOC101509194 LOC101509203 LOC101509208 LOC101509217
LOC101509220 LOC101509241 LOC101509249 LOC101509265 LOC101509275 LOC101509279 LOC101509281 LOC101509283 LOC101509291 LOC101509298 LOC101509312 LOC101509328 LOC101509342 LOC101509380 LOC101509389 LOC101509399 LOC101509413 LOC101509415 LOC101509429 LOC101509432 LOC101509437 LOC101509448 LOC101509456 LOC101509482 LOC101509519
LOC101509522 LOC101509544 LOC101509562 LOC101509565 LOC101509567 LOC101509573 LOC101509576 LOC101509602 LOC101509612 LOC101509618 LOC101509624 LOC101509652 LOC101509657 LOC101509661 LOC101509665 LOC101509666 LOC101509679 LOC101509683 LOC101509715 LOC101509716 LOC101509731 LOC101509732 LOC101509737 LOC101509746 LOC101509755
LOC101509761 LOC101509769 LOC101509779 LOC101509788 LOC101509790 LOC101509829 LOC101509833 LOC101509841 LOC101509843 LOC101509868 LOC101509870 LOC101509873 LOC101509892 LOC101509946 LOC101509963 LOC101509971 LOC101509985 LOC101509986 LOC101509987 LOC101510007 LOC101510013 LOC101510028 LOC101510034 LOC101510038 LOC101510073
LOC101510074 LOC101510083 LOC101510089 LOC101510120 LOC101510121 LOC101510136 LOC101510145 LOC101510149 LOC101510156 LOC101510159 LOC101510160 LOC101510222 LOC101510237 LOC101510247 LOC101510268 LOC101510269 LOC101510277 LOC101510307 LOC101510331 LOC101510351 LOC101510359 LOC101510361 LOC101510376 LOC101510449 LOC101510458
LOC101510470 LOC101510523 LOC101510531 LOC101510535 LOC101510599 LOC101510617 LOC101510641 LOC101510656 LOC101510663 LOC101510684 LOC101510699 LOC101510724 LOC101510737 LOC101510738 LOC101510769 LOC101510776 LOC101510780 LOC101510801 LOC101510812 LOC101510815 LOC101510826 LOC101510835 LOC101510836 LOC101510853 LOC101510873
LOC101510908 LOC101510920 LOC101510944 LOC101510952 LOC101510985 LOC101510994 LOC101511011 LOC101511021 LOC101511025 LOC101511047 LOC101511080 LOC101511090 LOC101511105 LOC101511109 LOC101511132 LOC101511154 LOC101511155 LOC101511165 LOC101511180 LOC101511192 LOC101511201 LOC101511236 LOC101511284 LOC101511288 LOC101511298
LOC101511299 LOC101511306 LOC101511312 LOC101511325 LOC101511336 LOC101511338 LOC101511344 LOC101511350 LOC101511381 LOC101511405 LOC101511408 LOC101511432 LOC101511437 LOC101511465 LOC101511467 LOC101511475 LOC101511497 LOC101511498 LOC101511499 LOC101511507 LOC101511517 LOC101511529 LOC101511540 LOC101511554 LOC101511600
LOC101511611 LOC101511632 LOC101511642 LOC101511674 LOC101511675 LOC101511676 LOC101511702 LOC101511706 LOC101511720 LOC101511727 LOC101511749 LOC101511789 LOC101511815 LOC101511816 LOC101511829 LOC101511841 LOC101511851 LOC101511865 LOC101511869 LOC101511887 LOC101511891 LOC101511893 LOC101511895 LOC101511910 LOC101511925
LOC101511957 LOC101511966 LOC101511967 LOC101511992 LOC101511999 LOC101512007 LOC101512019 LOC101512020 LOC101512063 LOC101512082 LOC101512091 LOC101512102 LOC101512150 LOC101512161 LOC101512163 LOC101512198 LOC101512207 LOC101512249 LOC101512257 LOC101512277 LOC101512294 LOC101512329 LOC101512331 LOC101512334 LOC101512444
LOC101512454 LOC101512455 LOC101512474 LOC101512484 LOC101512497 LOC101512500 LOC101512522 LOC101512532 LOC101512537 LOC101512559 LOC101512586 LOC101512587 LOC101512594 LOC101512638 LOC101512654 LOC101512668 LOC101512677 LOC101512701 LOC101512766 LOC101512771 LOC101512787 LOC101512794 LOC101512832 LOC101512844 LOC101512852
LOC101512879 LOC101512888 LOC101512914 LOC101512934 LOC101512941 LOC101512960 LOC101512971 LOC101512990 LOC101513016 LOC101513018 LOC101513026 LOC101513028 LOC101513038 LOC101513050 LOC101513061 LOC101513063 LOC101513098 LOC101513104 LOC101513109 LOC101513149 LOC101513164 LOC101513187 LOC101513191 LOC101513198 LOC101513212
LOC101513289 LOC101513304 LOC101513334 LOC101513339 LOC101513361 LOC101513411 LOC101513422 LOC101513427 LOC101513428 LOC101513436 LOC101513442 LOC101513467 LOC101513475 LOC101513480 LOC101513502 LOC101513515 LOC101513567 LOC101513569 LOC101513574 LOC101513578 LOC101513585 LOC101513590 LOC101513592 LOC101513599 LOC101513608
LOC101513614 LOC101513628 LOC101513653 LOC101513683 LOC101513697 LOC101513699 LOC101513712 LOC101513715 LOC101513723 LOC101513728 LOC101513767 LOC101513795 LOC101513798 LOC101513821 LOC101513822 LOC101513839 LOC101513863 LOC101513868 LOC101513879 LOC101513899 LOC101513915 LOC101513920 LOC101513944 LOC101513956 LOC101513965
LOC101513980 LOC101514030 LOC101514040 LOC101514047 LOC101514054 LOC101514064 LOC101514072 LOC101514096 LOC101514107 LOC101514175 LOC101514207 LOC101514284 LOC101514288 LOC101514346 LOC101514353 LOC101514355 LOC101514374 LOC101514386 LOC101514402 LOC101514409 LOC101514428 LOC101514595 LOC101514598 LOC101514612 LOC101514622
LOC101514637 LOC101514669 LOC101514704 LOC101514706 LOC101514722 LOC101514775 LOC101514792 LOC101514800 LOC101514812 LOC101514836 LOC101514850 LOC101514894 LOC101514902 LOC101514978 LOC101515009 LOC101515030 LOC101515054 LOC101515075 LOC101515084 LOC101515087 LOC101515088 LOC101515105 LOC101515120 LOC101515163 LOC101515165
LOC101515200 LOC101515217 LOC101515246 LOC101515254 LOC101515255 LOC101515276 LOC101515306 LOC101515315 LOC101515318 LOC101515328 LOC101515342 LOC101515368 LOC101515370 LOC101515378 LOC101515381 LOC101515413 LOC101515432 LOC101515441 LOC101515455 LOC101515466 LOC101515478 LOC101515479 LOC101515481 LOC101515487 LOC101515505
LOC101515508 LOC101515533 LOC101515547 LOC101515563 LOC101515573 LOC101515580 LOC101515606 LOC101515621 LOC101515627 LOC101515637 LOC101515648 LOC101515660 LOC101515667 LOC101515673 LOC101515679 LOC101515708 LOC101515711 LOC101515767 LOC101515768 LOC101515774 LOC105851046 LOC105851071 LOC105851074 LOC105851077 LOC105851088
LOC105851091 LOC105851092 LOC105851106 LOC105851110 LOC105851121 LOC105851124 LOC105851128 LOC105851134 LOC105851135 LOC105851136 LOC105851147 LOC105851169 LOC105851184 LOC105851195 LOC105851217 LOC105851223 LOC105851232 LOC105851233 LOC105851234 LOC105851235 LOC105851238 LOC105851248 LOC105851259 LOC105851266 LOC105851269
LOC105851275 LOC105851281 LOC105851293 LOC105851298 LOC105851312 LOC105851316 LOC105851324 LOC105851327 LOC105851329 LOC105851339 LOC105851341 LOC105851349 LOC105851369 LOC105851378 LOC105851401 LOC105851404 LOC105851407 LOC105851421 LOC105851422 LOC105851440 LOC105851443 LOC105851453 LOC105851464 LOC105851480 LOC105851488
LOC105851523 LOC105851526 LOC105851536 LOC105851558 LOC105851559 LOC105851570 LOC105851572 LOC105851596 LOC105851597 LOC105851600 LOC105851609 LOC105851612 LOC105851615 LOC105851627 LOC105851630 LOC105851641 LOC105851649 LOC105851689 LOC105851708 LOC105851710 LOC105851720 LOC105851739 LOC105851740 LOC105851748 LOC105851755
LOC105851762 LOC105851766 LOC105851784 LOC105851791 LOC105851804 LOC105851816 LOC105851826 LOC105851827 LOC105851833 LOC105851839 LOC105851863 LOC105851869 LOC105851883 LOC105851884 LOC105851887 LOC105851891 LOC105851896 LOC105851910 LOC105851948 LOC105851950 LOC105851956 LOC105851960 LOC105851962 LOC105851969 LOC105851972
LOC105851992 LOC105852004 LOC105852017 LOC105852018 LOC105852028 LOC105852035 LOC105852041 LOC105852042 LOC105852066 LOC105852079 LOC105852082 LOC105852087 LOC105852095 LOC105852099 LOC105852127 LOC105852140 LOC105852157 LOC105852160 LOC105852180 LOC105852186 LOC105852218 LOC105852225 LOC105852229 LOC105852237 LOC105852242
LOC105852243 LOC105852262 LOC105852287 LOC105852299 LOC105852309 LOC105852313 LOC105852317 LOC105852319 LOC105852321 LOC105852327 LOC105852328 LOC105852330 LOC105852351 LOC105852353 LOC105852357 LOC105852364 LOC105852380 LOC105852392 LOC105852411 LOC105852429 LOC105852430 LOC105852437 LOC105852438 LOC105852469 LOC105852481
LOC105852488 LOC105852492 LOC105852512 LOC105852516 LOC105852517 LOC105852523 LOC105852528 LOC105852540 LOC105852542 LOC105852547 LOC105852555 LOC105852570 LOC105852591 LOC105852599 LOC105852615 LOC105852616 LOC105852620 LOC105852621 LOC105852631 LOC105852639 LOC105852667 LOC105852668 LOC105852681 LOC105852692 LOC105852705
LOC105852724 LOC105852739 LOC105852743 LOC105852745 LOC105852750 LOC105852754 LOC105852757 LOC105852759 LOC105852762 LOC105852770 LOC105852791 LOC105852798 LOC105852805 LOC105852827 LOC105852829 LOC105852842 LOC105852844 LOC105852852 LOC105852853 LOC105852864 LOC105852904 LOC105852910 LOC105852935 LOC105852940 LOC105852946
LOC105852964 LOC105852982 LOC105852990 LOC105852995 LOC105853002 LOC105853005 LOC105853010 LOC105853018 LOC105853020 LOC105853025 LOC105853030 LOC105853035 LOC105853048 LOC105853058 LOC105853066 LOC105853075 LOC105853086 LOC105853093 LOC105853095 LOC105853096 LOC105853098 LOC105853113 LOC105853121 LOC105853122 LOC105853123
LOC105853131 LOC105853133 LOC105853137 MPK1 TRNAG-CCC TRNAH-GUG TRNAN-GUU TRNAR-UCG TRNAS-AGA TRNAW-CCA UGT73P7 UGT79B24 UGT84F2

Regulon: LOC101503531 targets
Product: protein PPLZ02-like
